Organism: Hyphomonas atlantica. Proteins placed by automatic annotation (unreviewed entries).

Sub-pathway: L-tryptophan from chorismate
Step 1 of 5: anthranilate synthase (EC 4.1.3.27). Genes: trpE (HY36_07475, A0A059DYW2)
  chorismate + L-glutamine = anthranilate + pyruvate + L-glutamate + H(+) [RHEA:21732]
Step 2 of 5: anthranilate phosphoribosyltransferase (EC 2.4.2.18). Genes: trpD (HY36_07495, A0A059DYM2)
  N-(5-phospho-beta-D-ribosyl)anthranilate + diphosphate = 5-phospho-alpha-D-ribose 1-diphosphate + anthranilate [RHEA:11768]
Step 3 of 5: phosphoribosylanthranilate isomerase (EC 5.3.1.24). Genes: trpF (HY36_13685, A0A059E9U1)
  N-(5-phospho-beta-D-ribosyl)anthranilate = 1-(2-carboxyphenylamino)-1-deoxy-D-ribulose 5-phosphate [RHEA:21540]
Step 4 of 5: indole-3-glycerol-phosphate synthase (EC 4.1.1.48). Genes: trpC (HY36_07500, A0A059DYW6)
  1-(2-carboxyphenylamino)-1-deoxy-D-ribulose 5-phosphate + H(+) = (1S,2R)-1-C-(indol-3-yl)glycerol 3-phosphate + CO2 + H2O [RHEA:23476]
Step 5 of 5: tryptophan synthase (EC 4.2.1.20). Genes: trpA (HY36_13665, A0A059E932), trpB (HY36_13675, A0A059E9Q0)
  (1S,2R)-1-C-(indol-3-yl)glycerol 3-phosphate + L-serine = D-glyceraldehyde 3-phosphate + L-tryptophan + H2O [RHEA:10532]

Pathway: L-tryptophan biosynthesis (amino-acid biosynthesis) in Hyphomonas atlantica.
